# Phytohormone action > jasmonic acid > biosynthesis > phospholipase A (DAD1)

Organism: Acer truncatum
Source: MapMan bin assignment (PLAZA 5.0)

Genes assigned to this bin (2):
- Atru.chr5.124
- Atru.chr5.125

Identifier: 11.7.1.1
Parent bin: Phytohormone action > jasmonic acid > biosynthesis
